MapMan bin: Cell cycle > cytokinesis > phragmoplast disassembly > NACK-PQR signalling pathway > NPK/ANP MAPKK-kinase
Species: Arabidopsis thaliana
Database: MapMan bin assignment (Mercator4 X4, Ensembl Plants 39)
Identifier: 13.4.4.1.2
Parent bin: Cell cycle > cytokinesis > phragmoplast disassembly > NACK-PQR signalling pathway

Genes assigned to this bin (3):
- NP1 (NPK1-related protein kinase 1)
- NP2 (NPK1-related protein kinase 2)
- NP3 (NPK1-related protein kinase 3)
